MapMan bin: Amino acid metabolism > biosynthesis > aspartate family > aspartate-derived amino acids > methionine > salvage pathway > trifunctional methylthioribulose-1-phosphate dehydratase/enolase/phosphatase (DEP)
Species: Sequoiadendron giganteum
Database: MapMan bin assignment (PLAZA 5.0)
Identifier: 4.1.2.2.6.4.4
Parent bin: Amino acid metabolism > biosynthesis > aspartate family > aspartate-derived amino acids > methionine > salvage pathway

Genes assigned to this bin (3):
- SEGI_29603
- SEGI_08533
- SEGI_10776
